Organism: Capra hircus. Proteins placed by automatic annotation (unreviewed entries).

Sub-pathway: FAD from FMN
Step 1 of 1: FAD synthase (EC 2.7.7.2). Genes: FLAD1 (A0A452G2N3)
  FMN + ATP + H(+) = FAD + diphosphate [RHEA:17237]

Pathway: FAD biosynthesis (cofactor biosynthesis) in Capra hircus.
